Dimethylallyl diphosphate biosynthesis in Mycobacterium seoulense

Class: Isoprenoid biosynthesis. Proteins placed by automatic annotation (unreviewed entries).

Sub-pathway: dimethylallyl diphosphate from (2E)-4-hydroxy-3-methylbutenyl diphosphate
Step 1 of 1: 4-hydroxy-3-methylbut-2-enyl diphosphate reductase (EC 1.17.7.4). Genes: ispH1 (MSEO_26970, A0A7I7P373)
  isopentenyl diphosphate + 2 oxidized [2Fe-2S]-[ferredoxin] + H2O = (2E)-4-hydroxy-3-methylbut-2-enyl diphosphate + 2 reduced [2Fe-2S]-[ferredoxin] + 2 H(+) [RHEA:24488]
  dimethylallyl diphosphate + 2 oxidized [2Fe-2S]-[ferredoxin] + H2O = (2E)-4-hydroxy-3-methylbut-2-enyl diphosphate + 2 reduced [2Fe-2S]-[ferredoxin] + 2 H(+) [RHEA:24825]
